Organism: Microbacterium ginsengiterrae. Proteins placed by automatic annotation (unreviewed entries).

Sub-pathway: L-alanine and anthranilate from L-kynurenine
Step 1 of 1: kynureninase (EC 3.7.1.3). Genes: HD600_000732 (A0A7W9CAY1)
  3-hydroxy-L-kynurenine + H2O = 3-hydroxyanthranilate + L-alanine + H(+) [RHEA:25143]
  L-kynurenine + H2O = anthranilate + L-alanine + H(+) [RHEA:16813]

Pathway: L-kynurenine degradation (amino-acid degradation) in Microbacterium ginsengiterrae.
